Glycolysis in Snuella sedimenti

Class: Carbohydrate degradation. Proteins placed by automatic annotation (unreviewed entries).

Sub-pathway: D-glyceraldehyde 3-phosphate and glycerone phosphate from D-glucose
Step 2 of 4: glucose-6-phosphate isomerase (EC 5.3.1.9). Genes: pgi (JF259_05665, A0A8J7LXX9)
  alpha-D-glucose 6-phosphate = beta-D-fructose 6-phosphate [RHEA:11816]
Step 3 of 4: 6-phosphofructokinase (EC 2.7.1.11). Genes: pfkA (JF259_06220, A0A8J7LXZ7)
  beta-D-fructose 6-phosphate + ATP = beta-D-fructose 1,6-bisphosphate + ADP + H(+) [RHEA:16109]
Step 4 of 4: fructose-bisphosphate aldolase (EC 4.1.2.13). Genes: fbaA (JF259_07005, A0A8J7IHB5)
  beta-D-fructose 1,6-bisphosphate = D-glyceraldehyde 3-phosphate + dihydroxyacetone phosphate [RHEA:14729]

Sub-pathway: D-glyceraldehyde 3-phosphate from glycerone phosphate
Step 1 of 1: triose-phosphate isomerase (EC 5.3.1.1). Genes: tpiA (JF259_16585, A0A8J7J6Z9)
  D-glyceraldehyde 3-phosphate = dihydroxyacetone phosphate [RHEA:18585]

Sub-pathway: pyruvate from D-glyceraldehyde 3-phosphate
Step 2 of 5: phosphoglycerate kinase (EC 2.7.2.3). Genes: pgk (JF259_10265, A0A8J7IWN1)
  (2R)-3-phosphoglycerate + ATP = (2R)-3-phospho-glyceroyl phosphate + ADP [RHEA:14801]
Step 3 of 5: phosphoglycerate mutase (2,3-diphosphoglycerate-dependent) (EC 5.4.2.11); phosphoglycerate mutase (2,3-diphosphoglycerate-independent) (EC 5.4.2.12). Genes: gpmI (JF259_16245, A0A8J7J659)
  (2R)-2-phosphoglycerate = (2R)-3-phosphoglycerate [RHEA:15901]
Step 4 of 5: phosphopyruvate hydratase (EC 4.2.1.11). Genes: eno (JF259_02200, A0A8J7LRW8)
  (2R)-2-phosphoglycerate = phosphoenolpyruvate + H2O [RHEA:10164]
Step 5 of 5: pyruvate kinase (EC 2.7.1.40). Genes: pyk (JF259_04670, A0A8J7IV42)
  pyruvate + ATP = phosphoenolpyruvate + ADP + H(+) [RHEA:18157]
